Pathway: Butanoate metabolism - Aeropyrum camini
KEGG pathway acj00650
Organism: Aeropyrum camini (Prokaryotes > Archaea > Thermoproteota > Aeropyrum)
Projected from a reference pathway through KEGG orthologs, so not all of it need apply to this organism.
Only part of this genome's gene assignments is listed here.
Class: Metabolism > Carbohydrate metabolism

Reactions:
- Acetyl-CoA <=> Acetoacetyl-CoA. 2 Acetyl-CoA <=> CoA + Acetoacetyl-CoA (R00238, EC 2.3.1.9). Catalysed by acetyl-CoA C-acetyltransferase: ACAM_0606, ACAM_1319, ACAM_1496, ACAM_1497.
- Acetoacetyl-CoA + Acetyl-CoA => (S)-3-Hydroxy-3-methylglutaryl-CoA. (S)-3-Hydroxy-3-methylglutaryl-CoA + CoA <=> Acetyl-CoA + H2O + Acetoacetyl-CoA (R01978, EC 2.3.3.10). Catalysed by hydroxymethylglutaryl-CoA synthase: ACAM_1177.
- 4-Aminobutanoate <=> Succinate semialdehyde. 4-Aminobutanoate + 2-Oxoglutarate <=> Succinate semialdehyde + L-Glutamate (R01648, EC 2.6.1.19). Catalysed by 4-aminobutyrate aminotransferase: ACAM_0333.
- Succinate <=> Fumarate. Quinone + Succinate <=> Hydroquinone + Fumarate (R02164, EC 1.3.5.1). Catalysed by succinate dehydrogenase flavoprotein subunit: sdhA (ACAM_0622); succinate dehydrogenase iron-sulfur subunit: sdhB (ACAM_0619); succinate dehydrogenase cytochrome b subunit: sdhC (ACAM_0621); succinate dehydrogenase membrane anchor subunit: sdhD (ACAM_0620).
- Pyruvate => (S)-2-Acetolactate. (S)-2-Acetolactate + CO2 <=> 2 Pyruvate (R00226, EC 2.2.1.6). Catalysed by acetolactate synthase I/II/III large subunit: ACAM_1581.
- Pyruvate => Acetyl-CoA. 2 Reduced ferredoxin + Acetyl-CoA + CO2 + 2 H+ <=> 2 Oxidized ferredoxin + Pyruvate + CoA (R01196, EC 1.2.7.11). Catalysed by 2-oxoglutarate/2-oxoacid ferredoxin oxidoreductase subunit beta: ACAM_1332.
- Crotonoyl-CoA <=> (S)-3-Hydroxybutanoyl-CoA. (S)-3-Hydroxybutanoyl-CoA <=> Crotonoyl-CoA + H2O (R03026, EC 4.2.1.150). Catalysed by short-chain-enoyl-CoA hydratase: ACAM_0442.
- Succinyl-CoA <=> Succinate. Succinyl-CoA + Acetate <=> Acetyl-CoA + Succinate (R10343, EC 2.8.3.18). Catalysed by succinyl-CoA:acetate CoA-transferase: ACAM_0233.
